A KEGG organism pathway
Organism: Trichormus variabilis (Prokaryotes > Bacteria > Cyanobacteriota > Trichormus)
Projected from a reference pathway through KEGG orthologs, so not all of it need apply to this organism.

Reactions:
beta-Alanine <=> 3-Oxopropanoate. beta-Alanine + 2-Oxoglutarate <=> 3-Oxopropanoate + L-Glutamate (R00908, EC 2.6.1.19). Catalysed by 4-aminobutyrate aminotransferase: Ava_0214.
beta-Alanine => Pantothenate. ATP + (R)-Pantoate + beta-Alanine <=> AMP + Diphosphate + Pantothenate (R02473, EC 6.3.2.1). Catalysed by pantoate ligase / CMP/dCMP kinase: Ava_0964.
L-Aspartate => beta-Alanine. L-Aspartate <=> beta-Alanine + CO2 (R00489, EC 4.1.1.11). Catalysed by aspartate 1-decarboxylase: Ava_3547.
3-Aminopropanal => beta-Alanine. 3-Aminopropanal + NAD+ + H2O <=> beta-Alanine + NADH + H+ (R00904, EC 1.2.1.3). Catalysed by aldehyde dehydrogenase (NAD+): Ava_3615.
4-Aminobutyraldehyde => 4-Aminobutanoate. 4-Aminobutyraldehyde + NAD+ + H2O <=> 4-Aminobutanoate + NADH + H+ (R02549, EC 1.2.1.3). Catalysed by aldehyde dehydrogenase (NAD+): Ava_3615.
1,3-Diaminopropane => 3-Aminopropanal. 1,3-Diaminopropane + Oxygen + H2O <=> 3-Aminopropanal + Ammonia + Hydrogen peroxide (R03139, EC 1.4.3.21). Catalysed by primary-amine oxidase: Ava_3451.

Name of this pathway: beta-Alanine metabolism - Trichormus variabilis
KEGG pathway ava00410
Class: Metabolism > Metabolism of other amino acids
